MapMan bin: Protein translocation > nucleus > nucleocytoplasmic transport > nuclear pore complex (NPC) > nuclear basket > nucleoporin (NUA)
Species: Miscanthus sinensis
Database: MapMan bin assignment (PLAZA 5.0)
Identifier: 23.5.1.1.5.2
Parent bin: Protein translocation > nucleus > nucleocytoplasmic transport > nuclear pore complex (NPC) > nuclear basket

Genes assigned to this bin (2):
- Misin07G484500
- Misin08G276600
